Pathway: Arginine biosynthesis - Pseudoalteromonas shioyasakiensis
KEGG pathway psho00220
Organism: Pseudoalteromonas shioyasakiensis (Prokaryotes > Bacteria > other Gammaproteobacteria > Pseudoalteromonas)
Genes are placed on KEGG's reference pathway by orthology. The organism may not use every step.
Class: Metabolism > Amino acid metabolism

Ornithine biosynthesis, glutamate => ornithine (module M00028, complete in this genome):
(1) L-Glutamate => N-Acetyl-L-glutamate. Acetyl-CoA + L-Glutamate <=> CoA + N-Acetyl-L-glutamate (R00259, EC 2.3.1.1). Catalysed by amino-acid N-acetyltransferase: argA (KQ246_05985).
(2) N-Acetyl-L-glutamate => N-Acetyl-L-glutamate 5-phosphate. ATP + N-Acetyl-L-glutamate <=> ADP + N-Acetyl-L-glutamate 5-phosphate (R02649, EC 2.7.2.8). Catalysed by acetylglutamate kinase: argB (KQ246_11150).
(3) N-Acetyl-L-glutamate 5-phosphate => N-Acetyl-L-glutamate 5-semialdehyde. N-Acetyl-L-glutamate 5-semialdehyde + Orthophosphate + NADP+ <=> N-Acetyl-L-glutamate 5-phosphate + NADPH + H+ (R03443, EC 1.2.1.38). Catalysed by N-acetyl-gamma-glutamyl-phosphate reductase: argC (KQ246_11155).
(4) N-Acetyl-L-glutamate 5-semialdehyde => N-Acetylornithine. N-Acetylornithine + 2-Oxoglutarate <=> N-Acetyl-L-glutamate 5-semialdehyde + L-Glutamate (R02283, EC 2.6.1.11). Catalysed by acetylornithine/N-succinyldiaminopimelate aminotransferase: KQ246_21095, KQ246_12915.
(5) N-Acetylornithine => L-Ornithine. N-Acetylornithine + H2O <=> Acetate + L-Ornithine (R00669, EC 3.5.1.16). Catalysed by acetylornithine deacetylase: argE (KQ246_11160).

Further reactions:
- N-Acetyl-L-citrulline => L-Citrulline. N-Acetyl-L-citrulline + H2O <=> Acetate + L-Citrulline (R09107, EC 3.5.1.16). Catalysed by acetylornithine deacetylase: argE.
- Ammonia => L-Glutamine. ATP + L-Glutamate + Ammonia <=> ADP + Orthophosphate + L-Glutamine (R00253, EC 6.3.1.2). Catalysed by glutamine synthetase: glnA (KQ246_15210).
- L-Glutamine => Carbamoyl phosphate. 2 ATP + L-Glutamine + HCO3- + H2O <=> 2 ADP + Orthophosphate + L-Glutamate + Carbamoyl phosphate (R00575, EC 6.3.5.5). Catalysed by carbamoyl-phosphate synthase small subunit: carA (KQ246_06800).
- Carbamoyl phosphate => L-Citrulline. Carbamoyl phosphate + L-Ornithine <=> Orthophosphate + L-Citrulline (R01398, EC 2.1.3.3). Catalysed by ornithine carbamoyltransferase: KQ246_11145.
- L-Glutamate <=> Ammonia. L-Glutamate + NAD+ + H2O <=> 2-Oxoglutarate + Ammonia + NADH + H+ (R00243, EC 1.4.1.2). Catalysed by glutamate dehydrogenase: KQ246_06115.
- L-Glutamate <=> Ammonia. L-Glutamate + NADP+ + H2O <=> 2-Oxoglutarate + Ammonia + NADPH + H+ (R00248, EC 1.4.1.4). Catalysed by glutamate dehydrogenase (NADP+): gdhA (KQ246_05045).
- L-Glutamine => Ammonia. L-Glutamine + H2O <=> L-Glutamate + Ammonia (R00256, EC 6.3.5.5). Catalysed by carbamoyl-phosphate synthase small subunit: carA.
- 2-Oxoglutarate => L-Glutamate. L-Alanine + 2-Oxoglutarate <=> Pyruvate + L-Glutamate (R00258, EC 2.6.1.2). Catalysed by alanine-synthesizing transaminase: KQ246_04145.
- 2-Oxoglutarate => L-Glutamate. L-Aspartate + 2-Oxoglutarate <=> Oxaloacetate + L-Glutamate (R00355, EC 2.6.1.1). Catalysed by aspartate aminotransferase: KQ246_02300.

Modules complete in this genome:
- Ornithine biosynthesis, glutamate => ornithine (M00028)
